Organism: Schleiferilactobacillus harbinensis NSMJ42, genome GCF_008694105.1 (Bacilli); 3 of 11 orthologous groups of one pathway present.

- IlvB, Acetolactate synthase large subunit (COG0028; EC 2.2.1.6): FMM01_RS08585 (WP_150392225.1, 579 aa), FMM01_RS11700 (WP_150392644.1, 547 aa), FMM01_RS12675 (WP_150392763.1, 577 aa), FMM01_RS14040 (WP_223850081.1, 596 aa), FMM01_RS14725 (WP_150393019.1, 559 aa), FMM01_RS14740 (WP_150393021.1, 584 aa)
- IlvE, Branched-chain amino acid aminotransferase (COG0115; EC 2.6.1.42): FMM01_RS13205 (WP_150392827.1, 344 aa)
- AspB, Alanine aminotransferase (COG0436; EC 2.6.1.2): FMM01_RS04700 (WP_150391797.1, 389 aa)
Not found in this genome: IlvA (COG1171), IlvH (COG0440), IlvC (COG0059), IlvD (COG0129), LeuA (COG0119), LeuC (COG0065), LeuD (COG0066), TyrB (COG1448)

Pathway or system: Isoleucine, leucine, valine biosynthesis.
